Organism: Magnolia biondii
Source: MapMan bin assignment (PLAZA 5.0)

Genes assigned to this bin (2):
- MBI02_g15888_MAGBIO
- MBI10_g18715_MAGBIO

MapMan bin: Lipid metabolism > lipid degradation > phospholipase activities > phospholipase A2 activities > phospholipase A2 (pPLA2-III)
Identifier: 5.7.2.2.4
Parent bin: Lipid metabolism > lipid degradation > phospholipase activities > phospholipase A2 activities
